Organism: Streptomyces azureus. Proteins placed by automatic annotation (unreviewed entries).

Sub-pathway: betaine aldehyde from choline (cytochrome c reductase route)
Step 1 of 1: choline dehydrogenase (EC 1.1.99.1). Genes: SAZU_0303 (A0A0K8PCU1)
  choline + A = betaine aldehyde + AH2 [RHEA:17433]

Pathway: betaine biosynthesis via choline pathway (amine and polyamine biosynthesis) in Streptomyces azureus.
